(R)-mevalonate degradation in Pseudobdellovibrio exovorus JSS

Class: Metabolic intermediate metabolism. Proteins placed by automatic annotation (unreviewed entries).

Sub-pathway: (S)-3-hydroxy-3-methylglutaryl-CoA from (R)-mevalonate
Step 1 of 1: hydroxymethylglutaryl-CoA reductase (EC 1.1.1.88). Genes: A11Q_1500 (M4VCF5)
  (R)-mevalonate + 2 NAD(+) + CoA = (3S)-3-hydroxy-3-methylglutaryl-CoA + 2 NADH + 2 H(+) [RHEA:14833]
